Pathway: Secondary bile acid biosynthesis - Gordonia polyisoprenivorans
KEGG pathway gpo00121
Organism: Gordonia polyisoprenivorans (Prokaryotes > Bacteria > Actinomycetota > Gordonia)
The steps and any description are KEGG's general ones. This genome's genes are matched to them by orthology.
Class: Metabolism > Lipid metabolism

[Genes]
  GPOL_c04750: putative oxidoreductase, short-chain dehydrogenase/reductase family [K00076; EC 1.1.1.159]
